Severe drought

Organism: Oryza sativa aus subgroup
Source: Plant Reactome R-OKA-9928831

Inferred computationally, by protein orthology, from the curated rice pathway; names of forms and residue numbers follow that pathway's proteins.

Part of: Flowering under drought stress

Steps (the source gives no order):

Step 1. Expression of Ehd1
Outputs: Homologues of Ehd1
Location: nucleoplasm
Where:
  Homologues of Ehd1 = any of Os10t0463400-01, Os04t0348600-01

Step 2. Translocation of RCN:14-3-3 tetramer
Equation: RCN:14-3-3 tetramer [cytosol] → RCN:14-3-3 tetramer [nucleoplasm]
Where:
  RCN:14-3-3 tetramer = complex of 2 Os08t0430500-01, 2 Ghost homologue of RCN1

Members (3): Os04t0348600-01, Os08t0430500-01, Os10t0463400-01